Organism: Zostera marina
Source: MapMan bin assignment (PLAZA 5.0)

Genes assigned to this bin (1):
- Zosma06g13080

MapMan bin: Lipid metabolism > glycerolipid biosynthesis > phosphatidylcholine > aminoalcohol phosphotransferase
Identifier: 5.2.5.4
Parent bin: Lipid metabolism > glycerolipid biosynthesis > phosphatidylcholine
